# Purine metabolism - Phragmites australis (common reed)
KEGG pathway paua00230
Organism: Phragmites australis (common reed) (Eukaryotes > Plants > Monocots > Grass family)
Projected from a reference pathway through KEGG orthologs, so not all of it need apply to this organism.
Class: Metabolism > Nucleotide metabolism

## De novo purine biosynthesis, PRPP + glutamine => IMP (module M00048, complete in this genome)
1) 5-Phospho-alpha-D-ribose 1-diphosphate + L-Glutamine => 5-Phosphoribosylamine. 5-Phosphoribosylamine + Diphosphate + L-Glutamate <=> L-Glutamine + 5-Phospho-alpha-D-ribose 1-diphosphate + H2O (R01072, EC 2.4.2.14). Catalysed by amidophosphoribosyltransferase: 133885747, 133909270, 133925387, 133928936.
2) 5-Phosphoribosylamine => 5'-Phosphoribosylglycinamide. ATP + 5-Phosphoribosylamine + Glycine <=> ADP + Orthophosphate + 5'-Phosphoribosylglycinamide (R04144, EC 6.3.4.13). Catalysed by phosphoribosylamine---glycine ligase: 133900331, 133905439.
3) 5'-Phosphoribosylglycinamide => 5'-Phosphoribosyl-N-formylglycinamide. 10-Formyltetrahydrofolate + 5'-Phosphoribosylglycinamide <=> Tetrahydrofolate + 5'-Phosphoribosyl-N-formylglycinamide (R04325, EC 2.1.2.2). Catalysed by phosphoribosylglycinamide formyltransferase: 133887875.
4) 5'-Phosphoribosyl-N-formylglycinamide => 2-(Formamido)-N1-(5'-phosphoribosyl)acetamidine. ATP + 5'-Phosphoribosyl-N-formylglycinamide + L-Glutamine + H2O <=> ADP + Orthophosphate + 2-(Formamido)-N1-(5'-phosphoribosyl)acetamidine + L-Glutamate (R04463, EC 6.3.5.3). Catalysed by phosphoribosylformylglycinamidine synthase: 133913163.
5) 2-(Formamido)-N1-(5'-phosphoribosyl)acetamidine => Aminoimidazole ribotide. ATP + 2-(Formamido)-N1-(5'-phosphoribosyl)acetamidine <=> ADP + Orthophosphate + Aminoimidazole ribotide (R04208, EC 6.3.3.1). Catalysed by phosphoribosylformylglycinamidine cyclo-ligase: 133885751.
6) Aminoimidazole ribotide => 5-Carboxyamino-1-(5-phospho-D-ribosyl)imidazole. Reaction R07404. No gene is listed for this step.
7) 5-Carboxyamino-1-(5-phospho-D-ribosyl)imidazole <=> 1-(5-Phospho-D-ribosyl)-5-amino-4-imidazolecarboxylate. Reaction R07405. No gene is listed for this step.
* Alternative to steps 6-7: Aminoimidazole ribotide <=> 1-(5-Phospho-D-ribosyl)-5-amino-4-imidazolecarboxylate. 1-(5-Phospho-D-ribosyl)-5-amino-4-imidazolecarboxylate <=> Aminoimidazole ribotide + CO2 (R04209, EC 4.1.1.21). Catalysed by phosphoribosylaminoimidazole carboxylase: 133898812, 133916088.
8) 1-(5-Phospho-D-ribosyl)-5-amino-4-imidazolecarboxylate <=> 1-(5'-Phosphoribosyl)-5-amino-4-(N-succinocarboxamide)-imidazole. ATP + 1-(5-Phospho-D-ribosyl)-5-amino-4-imidazolecarboxylate + L-Aspartate <=> ADP + Orthophosphate + 1-(5'-Phosphoribosyl)-5-amino-4-(N-succinocarboxamide)-imidazole (R04591, EC 6.3.2.6). Catalysed by phosphoribosylaminoimidazole-succinocarboxamide synthase: 133902211.
9) 1-(5'-Phosphoribosyl)-5-amino-4-(N-succinocarboxamide)-imidazole <=> 1-(5'-Phosphoribosyl)-5-amino-4-imidazolecarboxamide. 1-(5'-Phosphoribosyl)-5-amino-4-(N-succinocarboxamide)-imidazole <=> Fumarate + 1-(5'-Phosphoribosyl)-5-amino-4-imidazolecarboxamide (R04559, EC 4.3.2.2). Catalysed by adenylosuccinate lyase: 133912369, 133916231.
10) 1-(5'-Phosphoribosyl)-5-amino-4-imidazolecarboxamide => 1-(5'-Phosphoribosyl)-5-formamido-4-imidazolecarboxamide. 10-Formyltetrahydrofolate + 1-(5'-Phosphoribosyl)-5-amino-4-imidazolecarboxamide <=> Tetrahydrofolate + 1-(5'-Phosphoribosyl)-5-formamido-4-imidazolecarboxamide (R04560, EC 2.1.2.3). Catalysed by phosphoribosylaminoimidazolecarboxamide formyltransferase / IMP cyclohydrolase: 133899245, 133924969.
11) 1-(5'-Phosphoribosyl)-5-formamido-4-imidazolecarboxamide <=> IMP. IMP + H2O <=> 1-(5'-Phosphoribosyl)-5-formamido-4-imidazolecarboxamide (R01127, EC 3.5.4.10). Catalysed by phosphoribosylaminoimidazolecarboxamide formyltransferase / IMP cyclohydrolase: 133899245, 133924969.

## Guanine ribonucleotide biosynthesis, IMP => GDP,GTP (module M00050, complete in this genome)
1) IMP => Xanthosine 5'-phosphate. IMP + NAD+ + H2O <=> Xanthosine 5'-phosphate + NADH + H+ (R01130, EC 1.1.1.205). Catalysed by IMP dehydrogenase: 133913448, 133915321.
2) Xanthosine 5'-phosphate => GMP. ATP + Xanthosine 5'-phosphate + Ammonia <=> AMP + Diphosphate + GMP (R01230, EC 6.3.5.2). Catalysed by GMP synthase (glutamine-hydrolysing): 133895562, 133899214. Alternatively: ATP + Xanthosine 5'-phosphate + L-Glutamine + H2O <=> AMP + Diphosphate + GMP + L-Glutamate (R01231, EC 6.3.5.2). Catalysed by GMP synthase (glutamine-hydrolysing): 133895562, 133899214.
3) GMP <=> GDP. ATP + GMP <=> ADP + GDP (R00332, EC 2.7.4.8). Catalysed by guanylate kinase: 133905830, 133912389.
4) GDP <=> GTP. ATP + GDP <=> ADP + GTP (R00330, EC 2.7.4.6). Catalysed by nucleoside-diphosphate kinase: 133885074, 133891089, 133893186, 133903428, 133906557, 133907901.

## Adenine ribonucleotide biosynthesis, IMP => ADP,ATP (module M00049, complete in this genome)
1) IMP => N6-(1,2-Dicarboxyethyl)-AMP. GTP + IMP + L-Aspartate <=> GDP + Orthophosphate + N6-(1,2-Dicarboxyethyl)-AMP (R01135, EC 6.3.4.4). Catalysed by adenylosuccinate synthase: 133911708, 133915662, 133916754.
2) N6-(1,2-Dicarboxyethyl)-AMP => AMP. N6-(1,2-Dicarboxyethyl)-AMP <=> Fumarate + AMP (R01083, EC 4.3.2.2). Catalysed by adenylosuccinate lyase: 133912369, 133916231.
3) AMP <=> ADP. ATP + AMP <=> 2 ADP (R00127, EC 2.7.4.3). Catalysed by adenylate kinase: 133887036, 133889377, 133895913, 133896363, 133898302, 133899588, 133899740, 133904976, 133906575, 133911503, 133925216; adenylate kinase: 133892789.
4) ADP <=> ATP. ATP + NDP <=> ADP + Nucleoside triphosphate (R00331, EC 2.7.4.6). Catalysed by nucleoside-diphosphate kinase: 133885074, 133891089, 133893186, 133903428, 133906557, 133907901.

## Deoxyribonucleotide biosynthesis, ADP/GDP/CDP/UDP => dATP/dGTP/dCTP/dUTP (module M00053, complete in this genome)
1) ADP => dADP. dADP + Thioredoxin disulfide + H2O <=> Thioredoxin + ADP (R02017, EC 1.17.4.1). Catalysed by ribonucleoside-diphosphate reductase subunit M1: 133926322, 133930789; ribonucleoside-diphosphate reductase subunit M2: 133926631, 133930502.
2) dADP <=> dATP. ATP + dADP <=> ADP + dATP (R01137, EC 2.7.4.6). Catalysed by nucleoside-diphosphate kinase: 133885074, 133891089, 133893186, 133903428, 133906557, 133907901.
3) New starting compound: GDP => dGDP. dGDP + Thioredoxin disulfide + H2O <=> GDP + Thioredoxin (R02019, EC 1.17.4.1). Catalysed by ribonucleoside-diphosphate reductase subunit M1: 133926322, 133930789; ribonucleoside-diphosphate reductase subunit M2: 133926631, 133930502.
4) dGDP <=> dGTP. ATP + dGDP <=> ADP + dGTP (R01857, EC 2.7.4.6). Catalysed by nucleoside-diphosphate kinase: 133885074, 133891089, 133893186, 133903428, 133906557, 133907901.
5) New starting compound: CDP => dCDP. dCDP + Thioredoxin disulfide + H2O <=> Thioredoxin + CDP (R02024, EC 1.17.4.1). Catalysed by ribonucleoside-diphosphate reductase subunit M1: 133926322, 133930789; ribonucleoside-diphosphate reductase subunit M2: 133926631, 133930502.
6) dCDP => dCTP. ATP + dCDP <=> ADP + dCTP (R02326, EC 2.7.4.6). Catalysed by nucleoside-diphosphate kinase: 133885074, 133891089, 133893186, 133903428, 133906557, 133907901.
7) New starting compound: UDP => dUDP. dUDP + Thioredoxin disulfide + H2O <=> Thioredoxin + UDP (R02018, EC 1.17.4.1). Catalysed by ribonucleoside-diphosphate reductase subunit M1: 133926322, 133930789; ribonucleoside-diphosphate reductase subunit M2: 133926631, 133930502.
8) dUDP => dUTP. ATP + dUDP <=> ADP + dUTP (R02331, EC 2.7.4.6). Catalysed by nucleoside-diphosphate kinase: 133885074, 133891089, 133893186, 133903428, 133906557, 133907901.

## Adenine ribonucleotide degradation, AMP => Urate (module M00958, partly present)
1) AMP => IMP. AMP + H2O <=> IMP + Ammonia (R00181, EC 3.5.4.6). Catalysed by AMP deaminase: 133885141, 133890757, 133891911, 133928729.
2) IMP => Inosine. IMP + H2O <=> Inosine + Orthophosphate (R01126, EC 3.1.3.5). Catalysed by 5'/3'-nucleotidase: 133893244, 133908583, 133919100.
3) From the substrate of step 1: AMP => Adenosine. AMP + H2O <=> Adenosine + Orthophosphate (R00183, EC 3.1.3.5). Catalysed by 5'/3'-nucleotidase: 133893244, 133908583, 133919100.
4) Adenosine => Inosine. Reaction R01560. No gene is listed for this step.
5) Inosine <=> Hypoxanthine. Reaction R01863. No gene is listed for this step.
6) Hypoxanthine => Xanthine. Hypoxanthine + NAD+ + H2O <=> Xanthine + NADH + H+ (R01768, EC 1.17.1.4). Catalysed by xanthine dehydrogenase/oxidase: 133915900. Alternatively: Hypoxanthine + Oxygen + H2O <=> Xanthine + Hydrogen peroxide (R01769, EC 1.17.3.2). Catalysed by xanthine dehydrogenase/oxidase: 133915900.
7) Xanthine => Urate. Xanthine + NAD+ + H2O <=> Urate + NADH + H+ (R02103, EC 1.17.1.4). Catalysed by xanthine dehydrogenase/oxidase: 133915900. Alternatively: Xanthine + H2O + Oxygen <=> Urate + Hydrogen peroxide (R02107, EC 1.17.3.2). Catalysed by xanthine dehydrogenase/oxidase: 133915900.

## Purine degradation, xanthine => urea (module M00546, partly present)
1) Xanthine => Urate. Reaction R02103 (133915900), as in step 7 of module M00958. Alternatively: Reaction R02107 (133915900), as in step 7 of module M00958.
2) Urate => 5-Hydroxyisourate. Urate + Oxygen + H2O <=> 5-Hydroxyisourate + Hydrogen peroxide (R02106, EC 1.7.3.3). Catalysed by urate oxidase: 133909234.
3) 5-Hydroxyisourate => 5-Hydroxy-2-oxo-4-ureido-2,5-dihydro-1H-imidazole-5-carboxylate. 5-Hydroxyisourate + H2O <=> 5-Hydroxy-2-oxo-4-ureido-2,5-dihydro-1H-imidazole-5-carboxylate (R06601, EC 3.5.2.17). Catalysed by 5-hydroxyisourate hydrolase / 2-oxo-4-hydroxy-4-carboxy-5-ureidoimidazoline decarboxylase: 133915992.
4) 5-Hydroxy-2-oxo-4-ureido-2,5-dihydro-1H-imidazole-5-carboxylate => (S)-Allantoin. 5-Hydroxy-2-oxo-4-ureido-2,5-dihydro-1H-imidazole-5-carboxylate <=> (S)-Allantoin + CO2 (R06604, EC 4.1.1.97). Catalysed by 5-hydroxyisourate hydrolase / 2-oxo-4-hydroxy-4-carboxy-5-ureidoimidazoline decarboxylase: 133915992.
5) (S)-Allantoin <=> Allantoate. Reaction R02425. No gene is listed for this step.
6) Allantoate <=> Urea. Reaction R02422. No gene is listed for this step.

## Further reactions
* GMP => Guanosine. GMP + H2O <=> Guanosine + Orthophosphate (R01227, EC 3.1.3.5). Catalysed by 5'/3'-nucleotidase: 133893244, 133908583, 133919100.
* D-Ribose 5-phosphate => 5-Phospho-alpha-D-ribose 1-diphosphate. ATP + D-Ribose 5-phosphate <=> AMP + 5-Phospho-alpha-D-ribose 1-diphosphate (R01049, EC 2.7.6.1). Catalysed by ribose-phosphate pyrophosphokinase: 133883291, 133917164, 133922752.
* 1-(5'-Phosphoribosyl)-5-amino-4-imidazolecarboxamide <=> 5-Amino-4-imidazolecarboxyamide. 1-(5'-Phosphoribosyl)-5-amino-4-imidazolecarboxamide + Diphosphate <=> 5-Amino-4-imidazolecarboxyamide + 5-Phospho-alpha-D-ribose 1-diphosphate (R04378, EC 2.4.2.7). Catalysed by adenine phosphoribosyltransferase: 133889665, 133904897, 133905882, 133917589, 133921771, 133924536.
* Hypoxanthine => IMP. IMP + Diphosphate <=> Hypoxanthine + 5-Phospho-alpha-D-ribose 1-diphosphate (R01132, EC 2.4.2.8). Catalysed by hypoxanthine phosphoribosyltransferase: 133928560.
* dAMP <=> dADP. ATP + dAMP <=> ADP + dADP (R01547, EC 2.7.4.3). Catalysed by adenylate kinase: 133887036, 133889377, 133895913, 133896363, 133898302, 133899588, 133899740, 133904976, 133906575, 133911503, 133925216; adenylate kinase: 133892789.
* dAMP <=> Deoxyadenosine. dAMP + H2O <=> Deoxyadenosine + Orthophosphate (R02088, EC 3.1.3.5, 3.1.3.89). Catalysed by 5'/3'-nucleotidase: 133893244, 133908583, 133919100; 5'-deoxynucleotidase: 133908356, 133916758, 133918485, 133922554.
* Adenine => 8-Hydroxyadenine. Adenine + NAD+ + H2O <=> 8-Hydroxyadenine + NADH + H+ (R12987, EC 1.17.1.4). Catalysed by xanthine dehydrogenase/oxidase: 133915900.
* 8-Hydroxyadenine => 2,8-Dihydroxyadenine. 8-Hydroxyadenine + NAD+ + H2O <=> 2,8-Dihydroxyadenine + NADH + H+ (R12988, EC 1.17.1.4). Catalysed by xanthine dehydrogenase/oxidase: 133915900.
* 8-Hydroxyadenine => 2,8-Dihydroxyadenine. 8-Hydroxyadenine + H2O + Oxygen <=> 2,8-Dihydroxyadenine + Hydrogen peroxide (R12990, EC 1.17.3.2). Catalysed by xanthine dehydrogenase/oxidase: 133915900.
* Adenine => 8-Hydroxyadenine. Adenine + H2O + Oxygen <=> 8-Hydroxyadenine + Hydrogen peroxide (R12989, EC 1.17.3.2). Catalysed by xanthine dehydrogenase/oxidase: 133915900.
* AMP <=> Adenine. AMP + Diphosphate <=> Adenine + 5-Phospho-alpha-D-ribose 1-diphosphate (R00190, EC 2.4.2.7). Catalysed by adenine phosphoribosyltransferase: 133889665, 133904897, 133905882, 133917589, 133921771, 133924536.
* Adenosine <=> AMP. ATP + Adenosine <=> ADP + AMP (R00185, EC 2.7.1.20). Catalysed by adenosine kinase: 133921735.
* Xanthine => Xanthosine 5'-phosphate. Xanthosine 5'-phosphate + Diphosphate <=> Xanthine + 5-Phospho-alpha-D-ribose 1-diphosphate (R02142, EC 2.4.2.8). Catalysed by hypoxanthine phosphoribosyltransferase: 133928560.
* Xanthosine 5'-phosphate => Xanthosine. Xanthosine 5'-phosphate + H2O <=> Xanthosine + Orthophosphate (R02719, EC 3.1.3.5). Catalysed by 5'/3'-nucleotidase: 133893244, 133908583, 133919100.
* Allantoate => (S)-Ureidoglycine. Allantoate + H2O <=> (S)-Ureidoglycine + Ammonia + CO2 (R02423, EC 3.5.3.9). Catalysed by allantoate deiminase: 133883210, 133927182.
* (S)-Ureidoglycine => (S)-Ureidoglycolate. (S)-Ureidoglycine + H2O <=> (S)-Ureidoglycolate + Ammonia (R05554, EC 3.5.3.26). Catalysed by (S)-ureidoglycine aminohydrolase: 133892803.
* (S)-Ureidoglycolate <=> Ammonia + CO2 + Glyoxylate. (S)-Ureidoglycolate + H2O <=> Glyoxylate + 2 Ammonia + CO2 (R00469, EC 3.5.1.116). Catalysed by ureidoglycolate amidohydrolase: 133905227, 133906446.
* Urea => HCO3- + Ammonia. Urea + 2 H2O <=> HCO3- + 2 Ammonia (R13420, EC 3.5.1.5). Catalysed by urease: 133900063.
* ADP => AMP. ADP + H2O <=> AMP + Orthophosphate (R00122, EC 3.6.1.5). Catalysed by apyrase: 133895517, 133912598, 133914708; apyrase: 133890879, 133893185, 133900428, 133912426, 133916181.
* ATP => ADP. ATP + H2O <=> ADP + Orthophosphate (R00086, EC 3.6.1.5). Catalysed by apyrase: 133895517, 133912598, 133914708; apyrase: 133890879, 133893185, 133900428, 133912426, 133916181.
* ATP => AMP. ATP + H2O <=> AMP + Diphosphate (R00087, EC 3.6.1.9). Catalysed by ectonucleotide pyrophosphatase/phosphodiesterase family member 1/3: 133898670.
* Guanine => GMP. GMP + Diphosphate <=> Guanine + 5-Phospho-alpha-D-ribose 1-diphosphate (R01229, EC 2.4.2.8). Catalysed by hypoxanthine phosphoribosyltransferase: 133928560.
* Guanosine => Xanthosine. Guanosine + H2O <=> Xanthosine + Ammonia (R02145, EC 3.5.4.15). Catalysed by guanosine deaminase: 133889959, 133893389, 133915089.
* GDP => GMP. GDP + H2O <=> GMP + Orthophosphate (R00328, EC 3.6.1.5). Catalysed by apyrase: 133895517, 133912598, 133914708; apyrase: 133890879, 133893185, 133900428, 133912426, 133916181.
* dGTP => dGMP. dGTP + H2O <=> dGMP + Diphosphate (R01855, EC 3.6.1.-). Catalysed by XTP/dITP diphosphohydrolase: 133907380.
* dGMP <=> Deoxyguanosine. dGMP + H2O <=> Deoxyguanosine + Orthophosphate (R01968, EC 3.1.3.5, 3.1.3.89). Catalysed by 5'/3'-nucleotidase: 133893244, 133908583, 133919100; 5'-deoxynucleotidase: 133908356, 133916758, 133918485, 133922554.
* dGMP <=> dGDP. ATP + dGMP <=> ADP + dGDP (R02090, EC 2.7.4.8). Catalysed by guanylate kinase: 133905830, 133912389.
* N6-Succino-2-amino-2'-deoxyadenylate => dZMP. N6-Succino-2-amino-2'-deoxyadenylate <=> dZMP + Fumarate (R12851, EC 4.3.2.2). Catalysed by adenylosuccinate lyase: 133912369, 133916231.
* dZMP => dZDP. dZMP + ATP <=> dZDP + ADP (R12852, EC 2.7.4.8). Catalysed by guanylate kinase: 133905830, 133912389.
* dZDP => dZTP. dZDP + ATP <=> dZTP + ADP (R12853, EC 2.7.4.6). Catalysed by nucleoside-diphosphate kinase: 133885074, 133891089, 133893186, 133903428, 133906557, 133907901.
* GTP => GDP. GTP + H2O <=> GDP + Orthophosphate (R00335, EC 3.6.1.5). Catalysed by apyrase: 133895517, 133912598, 133914708; apyrase: 133890879, 133893185, 133900428, 133912426, 133916181.
* GTP => GMP. GTP + H2O <=> GMP + Diphosphate (R00426, EC 3.6.1.9). Catalysed by ectonucleotide pyrophosphatase/phosphodiesterase family member 1/3: 133898670.
* GTP => Guanosine 3'-diphosphate 5'-triphosphate. ATP + GTP <=> AMP + Guanosine 3'-diphosphate 5'-triphosphate (R00429, EC 2.7.6.5). Catalysed by GTP pyrophosphokinase: 133885388, 133891439, 133895460, 133896820, 133898894, 133901618, 133912479, 133916136.
* GTP => 3',5'-Cyclic GMP. GTP <=> 3',5'-Cyclic GMP + Diphosphate (R00434, EC 4.6.1.2). Catalysed by phytosulfokine receptor 1: 133889289, 133919363, 133921723, 133925222, 133925225; leucine-rich repeat receptor-like protein kinase PEPR: 133895768, 133898889, 133903647, 133906936; guanylate cyclase: 133885529.
* P1,P3-Bis(5'-adenosyl) triphosphate => ADP. P1,P3-Bis(5'-adenosyl) triphosphate + H2O <=> ADP + AMP (R00187, EC 3.6.1.29). Catalysed by bis(5'-adenosyl)-triphosphatase: 133900616.
* ITP => IDP. ITP + H2O <=> IDP + Orthophosphate (R00719, EC 3.6.1.5). Catalysed by apyrase: 133895517, 133912598, 133914708; apyrase: 133890879, 133893185, 133900428, 133912426, 133916181.
* IDP <=> ITP. ATP + IDP <=> ADP + ITP (R00722, EC 2.7.4.6). Catalysed by nucleoside-diphosphate kinase: 133885074, 133891089, 133893186, 133903428, 133906557, 133907901.
* ITP => IMP. ITP + H2O <=> IMP + Diphosphate (R00720, EC 3.6.1.66). Catalysed by XTP/dITP diphosphohydrolase: 133907380.
* IDP => IMP. IDP + H2O <=> IMP + Orthophosphate (R00961, EC 3.6.1.5). Catalysed by apyrase: 133895517, 133912598, 133914708; apyrase: 133890879, 133893185, 133900428, 133912426, 133916181.
* ADP-ribose => D-Ribose 5-phosphate. ADP-ribose + H2O <=> AMP + D-Ribose 5-phosphate (R01054, EC 3.6.1.13, 3.6.1.53). Catalysed by manganese-dependent ADP-ribose/CDP-alcohol diphosphatase: 133897158, 133899784; ADP-ribose/FAD diphosphatase: 133897093, 133901276; ADP-ribose/NAD+ diphosphatase: 133883323, 133927070.
* ADP-ribose => alpha-D-Ribose 1-phosphate. ADP-ribose + H2O <=> alpha-D-Ribose 1-phosphate + AMP (R01885, EC 3.6.1.21). Catalysed by ADP-sugar diphosphatase: 133926158.
* alpha-D-Ribose 1-phosphate <=> D-Ribose 5-phosphate (R01057, EC 5.4.2.2). Catalysed by phosphoglucomutase: 133903022, 133913154, 133915596.
* XTP => Xanthosine 5'-phosphate. XTP + H2O <=> Xanthosine 5'-phosphate + Diphosphate (R02720, EC 3.6.1.66). Catalysed by XTP/dITP diphosphohydrolase: 133907380.
* dIDP <=> dITP. ATP + dIDP <=> ADP + dITP (R03530, EC 2.7.4.6). Catalysed by nucleoside-diphosphate kinase: 133885074, 133891089, 133893186, 133903428, 133906557, 133907901.
* dITP => 2'-Deoxyinosine 5'-phosphate. dITP + H2O <=> 2'-Deoxyinosine 5'-phosphate + Diphosphate (R03531, EC 3.6.1.66). Catalysed by XTP/dITP diphosphohydrolase: 133907380.
* 3'-AMP => Adenosine. 3'-AMP + H2O <=> Adenosine + Orthophosphate (R01562, EC 3.1.3.6). Catalysed by 5'/3'-nucleotidase: 133893244, 133908583, 133919100.
* Guanosine 3'-phosphate => Guanosine. Guanosine 3'-phosphate + H2O <=> Guanosine + Orthophosphate (R02148, EC 3.1.3.6). Catalysed by 5'/3'-nucleotidase: 133893244, 133908583, 133919100.
* Sulfate => Adenylyl sulfate. ATP + Sulfate <=> Diphosphate + Adenylyl sulfate (R00529, EC 2.7.7.4). Catalysed by 3'-phosphoadenosine 5'-phosphosulfate synthase: 133889302, 133913284, 133915473, 133923831.
* Adenylyl sulfate => 3'-Phosphoadenylyl sulfate. ATP + Adenylyl sulfate <=> ADP + 3'-Phosphoadenylyl sulfate (R00509, EC 2.7.1.25). Catalysed by adenylylsulfate kinase: 133887477, 133890641, 133892598, 133899935, 133911846, 133916693; 3'-phosphoadenosine 5'-phosphosulfate synthase: 133889302, 133913284, 133915473, 133923831.

## Modules complete in this genome
* De novo purine biosynthesis, PRPP + glutamine => IMP (M00048)
* Adenine ribonucleotide biosynthesis, IMP => ADP,ATP (M00049)
* Guanine ribonucleotide biosynthesis, IMP => GDP,GTP (M00050)
* Deoxyribonucleotide biosynthesis, ADP/GDP/CDP/UDP => dATP/dGTP/dCTP/dUTP (M00053)
* PRPP biosynthesis, ribose-5P => PRPP (M00005)
